Asparagine biosynthesis in Peteryoungia desertarenae ADMK78

Genome GCF_005860795.2 (Alphaproteobacteria); 1 of 2 orthologous groups present.

- AsnB, Asparagine synthetase B (glutamine-hydrolyzing) (COG0367; EC 6.3.5.4): FE840_RS04850 (WP_138286019.1, 591 aa)
  L-aspartate + L-glutamine + ATP + H2O = L-asparagine + L-glutamate + AMP + diphosphate + H(+)
Not found in this genome: AsnA (COG2502)
